EMBL GEMs Bacteroides faecichinchillae JCM 17102, a genome-scale metabolic model of Bacteroides faecichinchillae JCM 17102: subsystems with one or two reactions
The model file names no subsystems; reactions are grouped by the subsystem or pathway that their identifiers have in BiGG, VMH, KEGG or MetaCyc, so a group may be only a fragment of its pathway.

Ubiquinone and other terpenoid-quinone biosynthesis
1. 2 succinyl 6 hydroxy 2 4 cyclohexadiene 1 carboxylate synthase (2S6HCCi), EC 2.2.1.9, 2.5.1.64, 4.1.1.71
   2-Oxoglutarate + H+ + Isochorismate -> 2-Succinyl-6-hydroxy-2,4-cyclohexadiene-1-carboxylate + CO2 + Pyruvate  (cytosol)
   Genes: WP_025075024.1

PHAs Metabolism
1. 3 Hydroxyacyl ACPCoA Transacylase (3HAACOAT120)
   (R)-3-Hydroxydodecanoyl-[acyl-carrier protein] + CoA <-> Acyl carrier protein + (R)-3-Hydroxydodecanoyl-CoA  (cytosol)
2. R  Hydroxyacyl CoANADP oxidoreductase (RHACOAR120)
   3-Oxododecanoyl-CoA + H+ + NADPH <-> NADP+ + (R)-3-Hydroxydodecanoyl-CoA  (cytosol)

Tyrosine metabolism
1. 4 carboxy 2 hydroxymuconate 6 semialdehyde dehydrogenase (4C2HM6SADH), EC 1.2.1.60
   H2O + NAD+ + 2-Hydroxy-5-carboxymethylmuconate-Semialdehyde -> 2 H+ + NADH + 5-Carboxymethyl-2-hydroxymuconate  (cytosol)
2. 2-hydroxyhepta-2,4-diene-1,7-dioate isomerase (HHDDI)
   2-Hydroxyhepta-2-4-dienedioate <-> 2-Oxohept-3-ene-1,7-dioate  (cytosol)
   Genes: WP_025075934.1

Aminosugars metabolism
1. Phosphoacetylglucosamine mutase (ACGAMPM), EC 5.4.2.3
   N-Acetyl-D-glucosamine 6-phosphate <-> N-Acetyl-D-glucosamine 1-phosphate  (cytosol)

Nucleotides
1. Adenylate kinase (d form) (ADKd)
   DAMP + DATP <-> 2 DADP  (cytosol)
   Genes: WP_025075236.1
2. Sulfate adenylyltransferase (SADT), EC 2.7.7.4
   ATP + H+ + Sulfate -> Adenosine 5'-phosphosulfate + Diphosphate  (cytosol)
   Genes: WP_025075626.1 and WP_025075627.1

Coenzymes and prosthetic groups
1. 4 amino 5 hydroxymethyl 2 methylpyrimidine synthetase (AHMMPS_1)
   5-amino-1-(5-phospho-D-ribosyl)imidazole + H2O -> 4-Amino-5-hydroxymethyl-2-methylpyrimidine + Glycolaldehyde + 0.5 O2 + Phosphate  (cytosol)
   Genes: WP_025073564.1

IMP Biosynthesis
1. Phosphoribosylaminoimidazole carboxylase (AIRCr), EC 4.1.1.21
   5-amino-1-(5-phospho-D-ribosyl)imidazole + CO2 <-> 5-amino-1-(5-phospho-D-ribosyl)imidazole-4-carboxylate + H+  (cytosol)
   Genes: WP_025075232.1

Tryptophan metabolism
1. Aldehyde dehydrogenase (indole-3-acetaldehyde, NAD) (ALDD20x), EC 1.2.1.3
   H2O + NAD+ + Indole 3 acetaldehyde -> 2 H+ + NADH + Indole 3 acetate  (cytosol)

Purine metabolism
1. Allantoin transport in via proton symport (ALLTNt2r)
   Allantoin [extracellular space] + H+ [extracellular space] <-> Allantoin [cytosol] + H+ [cytosol]

Carbohydrates and related molecules
1. Arabinose reductase (ARABRr), EC 1.1.1.2, 1.1.1.21
   L-Arabinose + H+ + NADPH <-> NADP+ + L Arabinitol  (cytosol)
   Genes: WP_025073659.1
2. Alpha N arabinofuranosidase (LAAF)
   3 H2O + Alpha L Arabinan -> 3 L-Arabinose  (extracellular space)
   Genes: WP_025074579.1

Urea cycle/amino group metabolism
1. Arginase (ARGN), EC 3.5.3.1
   L-Arginine + H2O -> Ornithine + Urea  (cytosol)
   Genes: WP_025073664.1

Starch and sucrose metabolism
1. Beta-glucosidase (BGLA), EC 3.2.1.74
   H2O + Cellobiose -> 2 D-Glucose  (cytosol)
   Genes: WP_025074971.1

Alternate Carbon and Nitrogen source, Amines and Polyamines Metabolism
1. CHOLINE-SULFATASE-RXN (CHOLSH), EC 3.1.6.6
   H2O + Choline sulfate -> Choline + H+ + Sulfate  (cytosol)
   Genes: WP_025075496.1

Fatty Acid Metabolism
1. Palmitoyl CoA desaturase  n C160CoA   n C161CoA (DESAT16), EC 1.14.19.1
   H+ + NADPH + O2 + Palmitoyl-CoA (n-C16:0CoA) -> 2 H2O + Hexadecenoyl-CoA (n-C16:1CoA) + NADP+  (cytosol)
2. Fatty acid oxidation (octadecanoate) (FAO3)
   ATP + 9 CoA + 8 FAD + 8 H2O + 8 NAD+ + Octadecanoate (n-C18:0) -> 9 Acetyl-CoA + AMP + 8 FADH2 + 8 H+ + 8 NADH + Diphosphate  (cytosol)

Lysine biosynthesis
1. Dihydrodipicolinate reductase (NADH) reversible (DHDPRx_r), EC 1.3.1.26
   2,3-Dihydrodipicolinate + H+ + NADH <-> NAD+ + 2,3,4,5-Tetrahydrodipicolinate  (cytosol)
   Genes: WP_025075815.1

Riboflavin metabolism
1. GTP cyclohydrolase II (GTPCII)
   GTP + 3 H2O -> Formate + 2 H+ + Diphosphate + 2 5 Diamino 6 hydroxy 4 5 phosphoribosylamino pyrimidine  (cytosol)
   Genes: WP_025074895.1
2. Diaminohydroxyphosphoribosylaminopyrimidine deaminase (DHPPDA)
   H+ + H2O + 2 5 Diamino 6 hydroxy 4 5 phosphoribosylamino pyrimidine -> 5-Amino-6-(5'-phosphoribosylamino)uracil + Ammonium  (cytosol)
   Genes: WP_025073923.1

Pyrimidine catabolism
1. Dihydrouracil dehydrogenase (NADP) (DURAD), EC 1.3.1.2
   5,6-dihydrouracil + NADP+ <-> H+ + NADPH + Uracil  (cytosol)
   Genes: WP_025075784.1

Phosphate and sulfur
1. FMN dependent monooxygenase  ethanesulfonate (FDMO1)
   O2 + Ethanesulfonate + Flavin mononucleotide reduced -> Acetaldehyde + FMN + H+ + H2O + Sulfite  (cytosol)

Respiratory chain
1. FRDO, EC 1.18.1.2
   NADP+ + Reduced ferredoxin <-> H+ + NADPH + Oxidized ferredoxin  (cytosol)
   Genes: WP_025073735.1 and WP_025073736.1

Glycine, serine and threonine metabolism
1. Glycine-cleavage complex (GCCa), EC 1.4.4.2
   Glycine + H+ + Lipoylprotein -> CO2 + S Aminomethyldihydrolipoylprotein  (cytosol)

One carbon pool by folate
1. Glycine cleavage complex (GCCb), EC 2.1.2.10
   5,6,7,8-Tetrahydrofolate + S Aminomethyldihydrolipoylprotein -> 5,10-Methylenetetrahydrofolate + Ammonium + Dihydrolipolprotein  (cytosol)
   Genes: WP_025073847.1 or (WP_025073847.1 and WP_025075231.1)

Glucan Metabolism
1. Glucan hydrolysis by beta-1,4- and beta-1,3 glucosidase (GLS)
   3 H2O + Beta-1,3/1,4-glucan (Barley, n=4, Glc beta1->3,4 Glc) -> 4 D-Glucose  (cytosol)
   Genes: WP_025074971.1 or WP_025075216.1
2. Glucan hydrolysis by beta-1,4- and beta-1,3 glucosidase (GLS2)
   5 H2O + Beta-1,3/1,4-glucan (Barley, n=6, Glc beta1->3,4 Glc) -> 6 D-Glucose  (cytosol)
   Genes: WP_025074971.1 or WP_025075216.1

Putative Transporters
1. 4-aminobutyrate/glutamate antiport (GLUABUTt7)
   4-Aminobutanoate [cytosol] + L-Glutamate [extracellular space] <-> L-Glutamate [cytosol] + 4-Aminobutanoate [extracellular space]
   Genes: WP_025075207.1

Glyoxylate and dicarboxylate metabolism
1. Glyoxylate oxidase (GLXO1)
   Glyoxylate + H2O + NAD+ -> 2 H+ + NADH + Oxalate  (cytosol)

Glyoxylate Metabolism
1. Glycerate kinase (GLYCK), EC 2.7.1.31
   ATP + (R)-Glycerate -> 3-Phospho-D-glycerate + ADP + H+  (cytosol)
   Genes: WP_025074440.1

Glycogen Metabolism
1. Glycogen hydrolysis by samylases (GLYCOe)
   1124 H2O + Glycogen (n=1500 repeat units) (glc alpha 1,4/6 glc) -> 750 D-Glucose + 375 Maltose  (extracellular space)
   Genes: WP_025073953.1

Calvin cycle/Pentose phosphate pathway
1. Glyoxalase I; Ni-dependent (GLYOX_1), EC 4.4.1.5
   (R)-S-Lactoylglutathione <-> Reduced glutathione + Methylglyoxal  (cytosol)
   Genes: WP_025075847.1

Glutathione metabolism
1. Glutathione peridoxase (GTHPi), EC 1.11.1.9
   2 Reduced glutathione + Hydrogen peroxide -> Oxidized glutathione + 2 H2O  (cytosol)
   Genes: WP_025074803.1

Amino acids and related molecules
1. Imidazole glycerol 3 phosphate synthase (IG3PS_1), EC 2.4.2.-, 4.1.3.-, 4.3.2.
   L-Glutamine + 5-[(5-phospho-1-deoxyribulos-1-ylamino)methylideneamino]-1-(5-phosphoribosyl)imidazole-4-carboxamide -> 5-Amino-1-(5-Phospho-D-ribosyl)imidazole-4-carboxamide + D-erythro-1-(Imidazol-4-yl)glycerol 3-phosphate + L-Glutamate + 2 H+  (cytosol)
   Genes: WP_025076186.1
2. 5 deoxyribos 5 ylhomocysteinase (RHCYS), EC 4.4.1.21
   H2O + S-Ribosyl-L-homocysteine -> L-Homocysteine + D-Ribose  (cytosol)

Fatty acid elongation
1. B-ketoacyl synthetase (palmitate, n-C16:0) (KAS8), EC 2.3.1.85
   Acetyl-CoA + 20 H+ + 7 Malonyl-CoA + 14 NADPH -> 7 CO2 + 8 CoA + 6 H2O + Hexadecanoate (n-C16:0) + 14 NADP+  (cytosol)
   Genes: WP_025074669.1 and WP_025076181.1

Laminarine Metabolism
1. Laminaribiase (LMN2)
   H2O + Laminaribiose -> 2 D-Glucose  (cytosol)
   Genes: WP_025074971.1
2. Laminarinase (extracellular) (LMNe)
   14 H2O + Laminarin (n=30 repeat units, beta -1,3 glc) -> 15 Laminaribiose  (extracellular space)
   Genes: WP_025075216.1

Fructose and mannose metabolism
1. Mannose 1 phosphate guanylyltransferase (MAN1PT), EC 2.7.7.13
   GTP + H+ + D-Mannose 1-phosphate -> GDP-D-mannose + Diphosphate  (cytosol)
   Genes: WP_025075281.1 or WP_025075495.1
2. L-rhamnose transport via proton symport (RMNt)
   H+ [extracellular space] + L-Rhamnose [extracellular space] -> H+ [cytosol] + L-Rhamnose [cytosol]

Nicotinate and nicotinamide metabolism
1. NAPRTase (NAPRT), EC 2.4.2.11
   H+ + Nicotinate + 5-Phospho-alpha-D-ribose 1-diphosphate -> Nicotinate D-ribonucleotide + Diphosphate  (cytosol)
   Genes: WP_025075668.1

Other
1. Ammomnium proton dissociation (NH3c)
   H+ + Ammonia <-> Ammonium  (cytosol)
   Genes: none (spontaneous)

Biomass and maintenance functions
1. Nucleoside-triphosphatase (ATP) (NTP1), EC 3.6.4.9
   ATP + H2O -> ADP + H+ + Phosphate  (cytosol)
   Genes: WP_025073867.1 or WP_025074098.1 or WP_025074773.1
2. ATP maintenance requirement (ATPM), EC 3.6.1.15, 3.6.1.3, 3.6.1.5
   ATP + H2O -> ADP + H+ + Phosphate  (cytosol)
   Genes: none (spontaneous)

Nitrite metabolism
1. NTRARz
   Nitrate + Reduced thioredoxin -> H2O + Nitrite + Oxidized thioredoxin  (cytosol)
   Genes: WP_025073712.1

Aromatic Acid Breakdown
1. Phenylacetic acid transport via outer membrane porin (PACt1)
   Phenylacetic acid [extracellular space] <-> Phenylacetic acid [periplasm]
   Genes: WP_025075341.1

Gluconeogenesis
1. Pyruvate dehydrogenase (lipoamide) (PDHa), EC 1.2.4.1
   H+ + Pyruvate + Lipoamide -> CO2 + S-Acetyldihydrolipoamide  (cytosol)
   Genes: WP_025074378.1
2. Pyruvate dehydrogenase (dihydrolipoamide) reversible (PDHbr), EC 2.3.1.12
   CoA + S-Acetyldihydrolipoamide <-> Acetyl-CoA + Dihydrolipoamide  (cytosol)

Propanoate metabolism
1. Propionyl-CoA carboxylase (PPCOAC), EC 6.4.1.3
   ATP + Bicarbonate + Propanoyl-CoA -> ADP + H+ + (S)-Methylmalonyl-CoA + Phosphate  (cytosol)
   Genes: WP_025074422.1 and WP_025074424.1

Respiration
1. Polyphosphate kinase (PPK2r)
   ATP + Diphosphate -> ADP + Inorganic triphosphate  (cytosol)
   Genes: WP_025075060.1 or WP_025075299.1
2. Polyphosphate kinase (PPKr)
   ATP + Phosphate -> ADP + Diphosphate  (cytosol)
   Genes: WP_025075060.1 or WP_025075299.1

Pyridoxine Metabolism
1. Pyridoxal oxidase (PYDXO), EC 1.4.3.5
   2 Hydrogen peroxide + Pyridoxamine -> 2 H2O + Ammonium + 0.5 O2 + Pyridoxal  (cytosol)

Raffinose Metabolism
1. Raffinose hydrolyzing enzyme (RAFH), EC 3.2.1.26
   H2O + Raffinose -> D-Fructose + Melibiose  (cytosol)
   Genes: WP_025074663.1

Pentose and glucuronate interconversions
1. Ribitol transport in via proton symporter (Rbtt2)
   H+ [extracellular space] + Ribitol [extracellular space] -> H+ [cytosol] + Ribitol [cytosol]
2. Ribitol dehydrogenase (RBTDG), EC 1.1.1.56
   NAD+ + Ribitol <-> H+ + NADH + D-Ribulose  (cytosol)
   Genes: WP_025073796.1

Cofactor Metabolism
1. SHCHCS
   Isochorismate + Succinic semialdehyde -> 2-Succinyl-6-hydroxy-2,4-cyclohexadiene-1-carboxylate + Pyruvate  (cytosol)

Alanine, aspartate and glutamate metabolism
1. Serine-pyruvate aminotransferase (SPTc), EC 2.6.1.51
   Pyruvate + L-Serine <-> L-Alanine + Hydroxypyruvate  (cytosol)

Oxidoreduction of electron transfer metabolites
1. Succinyl-coA reductase (NADPH) (SSCOARy), EC 1.2.1.76
   H+ + NADPH + Succinyl-CoA <-> CoA + NADP+ + Succinic semialdehyde  (cytosol)

FUM transport
1. Succinate:fumarate antiporter (SUCFUMt)
   Succinate [cytosol] + Fumarate [extracellular space] <-> Fumarate [cytosol] + Succinate [extracellular space]
   Genes: WP_025073626.1

Sulfur metabolism
1. Sulfite reductase (ferredoxin dependent) (SULR3)
   8 H+ + Sulfite + 3 Ferredoxin (reduced form 4:2) -> 3 H2O + Hydrogen sulfide + 3 Ferredoxin (oxidized form 4:2)  (cytosol)

Lipopolysaccharide biosynthesis
1. DTDP-4-dehydrorhamnose reductase (TDPDRRr), EC 1.1.1.133
   DTDP-L-rhamnose + NADP+ <-> DTDP-4-dehydro-6-deoxy-L-mannose + H+ + NADPH  (cytosol)
   Genes: WP_025074839.1

Cofactor and Prosthetic Group Metabolism
1. Hydrogen peroxide reductase (thioredoxin) (THIORDXi), EC 1.11.1.16
   Hydrogen peroxide + Reduced thioredoxin -> 2 H2O + Oxidized thioredoxin  (cytosol)
   Genes: (WP_025073712.1 and WP_025075131.1) or (WP_025073863.1 and WP_025074069.1) or (WP_025073863.1 and WP_025074648.1)